Organism: Tarenaya hassleriana
Source: MapMan bin assignment (PLAZA 5.0)

Genes assigned to this bin (2):
- THA.LOC104812285
- THA.LOC104813032

MapMan bin: Protein biosynthesis > organelle machinery > translation initiation > initiation factor (IF-2)
Identifier: 17.7.3.3
Parent bin: Protein biosynthesis > organelle machinery > translation initiation
